Organism: Quercus lobata
Source: MapMan bin assignment (PLAZA 5.0)

Genes assigned to this bin (3):
- QL08p056606
- QL08p056627
- QL01p023251

MapMan bin: Protein homeostasis > ubiquitin-proteasome system > ubiquitin-fold protein conjugation > SUMO conjugation (sumoylation) > SUMO E3 ligase activities > E3 ligase (SIZ1)
Identifier: 19.2.2.2.4.1
Parent bin: Protein homeostasis > ubiquitin-proteasome system > ubiquitin-fold protein conjugation > SUMO conjugation (sumoylation) > SUMO E3 ligase activities
